Target: Gas6
Organism: Mus musculus (translated from human by orthology)
Identifier: Q61592
Protein name: Growth arrest-specific protein 6

Regulation collected from pathway and interaction resources:
- Axl (Tyrosine-protein kinase receptor UFO) acts on Gas6 [CellCall, DOMINO, HINT, HPMR, HPRD, InnateDB, KEGG, Lit-BM-17, PhosphoPoint, SPIKE; PMID 16362042, 12218057, 25242553, 27893463, 32707033, 7854420, 8939948, 8621659]
- Tyro3 (Tyrosine-protein kinase receptor TYRO3) acts on Gas6 [BioGRID, HINT, HPMR, HPRD, InnateDB, KEGG, PhosphoPoint; PMID 8621659, 8939948, 7867073]
- Mertk (Tyrosine-protein kinase Mer) acts on Gas6 [HINT, HPMR, HPRD, InnateDB, KEGG, PhosphoPoint; PMID 8939948, 9160883]
- Ggcx (Vitamin K-dependent gamma-carboxylase) activates Gas6 [SIGNOR; PMID 31226734]
- Ar (Androgen receptor) induces transcription of Gas6 [ExTRI, GEREDB, GOA, HTRIdb; PMID 20048160, 20610535]
- Nfia (Nuclear factor 1 A-type) represses transcription of Gas6 [SIGNOR; PMID 31838646]
- Nfix represses transcription of Gas6 [SIGNOR; PMID 31838646]